AGORA2 Ruminococcus flavefaciens FD 1: Alanine and aspartate metabolism
Organism: Ruminococcus flavefaciens FD 1
9 reactions and 14 genes.

- L-alanine <=> D-alanine in the cytosol. Alanine Racemase (EC 5.1.1.1), encoded by 641112.4.3535.peg. Rhea 20252; KEGG R00401; MetaNetX MNXR95693.
- 2 D-alanine + ATP => ADP + D-Alanyl-D-alanine + proton + hydrogenphosphate in the cytosol. D-alanine--D-alanine ligase (EC 6.3.2.4), no gene assigned. MetaNetX MNXR614.
- N-acetyl-L-aspartate(2-) + Water => Acetate + L-aspartate in the cytosol. N-Acetyl-L-Aspartate Amidohydrolase (EC 3.5.1.15), encoded by g.2724.peg.1219. MetaNetX MNXR101806.
- L-aspartate + ATP + L-citrulline => AMP + N(omega)-(L-Arginino)succinate + proton + Diphosphate in the cytosol. Argininosuccinate Synthase (EC 6.3.4.5), encoded by 641112.4.2972_23.peg. Rhea 10935; KEGG R01954; MetaNetX MNXR95949.
- N(omega)-(L-Arginino)succinate <=> L-arginine + Fumarate in the cytosol. Argininosuccinate Lyase (EC 4.3.2.1), encoded by 641112.4.1724_25.peg or 641112.4.2974_26.peg. Rhea 24023; KEGG R01086; MetaNetX MNXR95948.
- L-aspartate + ATP + L-glutamine + Water => AMP + L-asparagine + L-glutamate + proton + Diphosphate in the cytosol. Asparagine Synthase (Glutamine-Hydrolysing) (EC 6.3.5.4), encoded by 641112.4.1429_11.peg or 641112.4.145_11.peg or 641112.4.2342_11.peg or 641112.4.3024_11.peg. Rhea 12231; KEGG R00578; MetaNetX MNXR96059.
- 2-Oxoglutarate + L-aspartate <=> L-glutamate + Oxaloacetate in the cytosol. Aspartate Transaminase (EC 2.6.1.1), encoded by 641112.4.104.peg or 641112.4.1507.peg or 641112.4.3669.peg. Rhea 21827; KEGG R00355; MetaNetX MNXR96079.
- L-aspartate + ATP + Ammonium => AMP + L-asparagine + proton + Diphosphate in the cytosol. asparagine synthetase (EC 6.3.1.1), encoded by 641112.4.1498.peg. MetaNetX MNXR81756.
- L-aspartate => Fumarate + Ammonium in the cytosol. L-aspartase (EC 4.3.1.1), encoded by 641112.4.peg.420. Rhea 16604; KEGG R00490; MetaNetX MNXR96099.

Genes: 641112.4.3535.peg, 641112.4.1724_25.peg, 641112.4.2974_26.peg, 641112.4.2972_23.peg, 641112.4.1429_11.peg, 641112.4.145_11.peg, 641112.4.2342_11.peg, 641112.4.3024_11.peg, 641112.4.1498.peg, 641112.4.peg.420, 641112.4.104.peg, 641112.4.1507.peg, 641112.4.3669.peg, g.2724.peg.1219